Ethanolamine degradation in Methylobacterium planeticum

Class: Amine and polyamine degradation. Proteins placed by automatic annotation (unreviewed entries).

Member: ethanolamine ammonia-lyase (EC 4.3.1.7). Genes: eutB (F6X51_13625, A0A6N6MPS7), eutC (F6X51_13630, A0A6N6MVP0)
  ethanolamine = acetaldehyde + NH4(+) [RHEA:15313]
